A KEGG organism pathway
Organism: Arachis hypogaea (peanut) (Eukaryotes > Plants > Eudicots > Pea family)
Derived from the reference map by orthology, which does not show that the pathway is active here.

Reaction sequence 1:
1) L-Tyrosine <=> 3-(4-Hydroxyphenyl)pyruvate. L-Tyrosine + 2-Oxoglutarate <=> 3-(4-Hydroxyphenyl)pyruvate + L-Glutamate (R00734, EC 2.6.1.1, 2.6.1.5, 2.6.1.9). Catalysed by aspartate aminotransferase, chloroplastic: 112697536, 112755759; tyrosine aminotransferase: 112707148, 112707762, 112737703, 112737991, 112771508, 112772365, 112789831, 112790135; histidinol-phosphate aminotransferase: 112697622, 112755861; aspartate aminotransferase, cytoplasmic: 112716157, 112783205; aspartate aminotransferase, mitochondrial: 112737780, 112789911, 112789912; bifunctional aspartate aminotransferase and glutamate/aspartate-prephenate aminotransferase: 112715229, 112733285, 112771274, 112783620, 112791255.
2) 3-(4-Hydroxyphenyl)pyruvate => Homogentisate. 3-(4-Hydroxyphenyl)pyruvate + Oxygen <=> Homogentisate + CO2 (R02521, EC 1.13.11.27). Catalysed by 4-hydroxyphenylpyruvate dioxygenase: 112702058, 112764180.
3) Homogentisate => 4-Maleylacetoacetate. Homogentisate + Oxygen <=> 4-Maleylacetoacetate (R02519, EC 1.13.11.5). Catalysed by homogentisate 1,2-dioxygenase: 112737962, 112790104.
4) 4-Maleylacetoacetate <=> 4-Fumarylacetoacetate (R03181, EC 5.2.1.2). Catalysed by maleylacetoacetate isomerase: 112706745, 112706755, 112710581, 112710957, 112722768, 112722769, 112728292, 112728294, 112728299, 112741164, 112742873, 112753476.
5) 4-Fumarylacetoacetate => Acetoacetate + Fumarate. Acetoacetate + Fumarate <=> 4-Fumarylacetoacetate + H2O (R01364, EC 3.7.1.2). Catalysed by fumarylacetoacetase: 112741283, 112795997.

Further reactions:
* 3,4-Dihydroxy-L-phenylalanine => Dopamine. 3,4-Dihydroxy-L-phenylalanine <=> Dopamine + CO2 (R02080, EC 4.1.1.28). Catalysed by aromatic-L-amino-acid/L-tryptophan decarboxylase: 112695153, 112726397, 112733223, 112737957, 112742213, 112758797, 112770115, 112778706.
* L-Tyrosine => 3,4-Dihydroxy-L-phenylalanine. Oxygen + 2 L-Tyrosine <=> 2 3,4-Dihydroxy-L-phenylalanine (R00031, EC 1.10.3.1). Catalysed by polyphenol oxidase: 112714626, 112714627, 112733444, 112733447, 112734026, 112744320, 112744321, 112783291, 112784584, 112791431, 112791435, 112791885, 112797621, 112797622.
* 3,4-Dihydroxy-L-phenylalanine => Dopaquinone. Oxygen + 2 3,4-Dihydroxy-L-phenylalanine <=> 2 Dopaquinone + 2 H2O (R00045, EC 1.10.3.1). Catalysed by polyphenol oxidase: 112714626, 112714627, 112733444, 112733447, 112734026, 112744320, 112744321, 112783291, 112784584, 112791431, 112791435, 112791885, 112797621, 112797622.
* L-Tyrosine => Tyramine. L-Tyrosine <=> Tyramine + CO2 (R00736, EC 4.1.1.28). Catalysed by aromatic-L-amino-acid/L-tryptophan decarboxylase: 112695153, 112726397, 112733223, 112737957, 112742213, 112758797, 112770115, 112778706.
* Tyramine => 4-Hydroxyphenylacetaldehyde. Tyramine + H2O + Oxygen <=> 4-Hydroxyphenylacetaldehyde + Ammonia + Hydrogen peroxide (R02382, EC 1.4.3.21). Catalysed by primary-amine oxidase: 112705224, 112707518, 112711799, 112711800, 112711801, 112723000, 112736288, 112737643, 112749961, 112772978, 112775067, 112778213, 112778214, 112790449, 112801171.
* 3-Fumarylpyruvate => Pyruvate + Fumarate. 3-Fumarylpyruvate + H2O <=> Fumarate + Pyruvate (R01085, EC 3.7.1.5). Catalysed by acylpyruvate hydrolase: 112703727, 112723104.
* L-Tyrosine => Dopaquinone. 3,4-Dihydroxy-L-phenylalanine + L-Tyrosine + Oxygen <=> Dopaquinone + 3,4-Dihydroxy-L-phenylalanine + H2O (R02078, EC 1.10.3.1). Catalysed by polyphenol oxidase: 112714626, 112714627, 112733444, 112733447, 112734026, 112744320, 112744321, 112783291, 112784584, 112791431, 112791435, 112791885, 112797621, 112797622.
* 3-(4-Hydroxyphenyl)pyruvate <=> 2-Hydroxy-3-(4-hydroxyphenyl)propenoate (R03342, EC 5.3.2.1). Catalysed by phenylpyruvate tautomerase: 112697506, 112723605, 112728074, 112728076, 112743735, 112751104, 112751116, 112797105.
* Dopamine => 3,4-Dihydroxyphenylacetaldehyde. Dopamine + H2O + Oxygen <=> 3,4-Dihydroxyphenylacetaldehyde + Ammonia + Hydrogen peroxide (R04300, EC 1.4.3.21). Catalysed by primary-amine oxidase: 112705224, 112707518, 112711799, 112711800, 112711801, 112723000, 112736288, 112737643, 112749961, 112772978, 112775067, 112778213, 112778214, 112790449, 112801171.
* 3,4-Dihydroxyphenylethyleneglycol <=> 3,4-Dihydroxymandelaldehyde. 3,4-Dihydroxyphenylethyleneglycol + NAD+ <=> 3,4-Dihydroxymandelaldehyde + NADH + H+ (R04880, EC 1.1.1.1). Catalysed by alcohol dehydrogenase: 112709106, 112709261, 112743638, 112751563, 112797019, 112801808; S-(hydroxymethyl)glutathione dehydrogenase / alcohol dehydrogenase: 112695146, 112702177, 112702179, 112706196, 112727170, 112736966, 112737263, 112737264, 112737265, 112737266, 112737267, 112741294, 112743075, 112758806, 112762672, 112766771, 112767018, 112770509, 112777423, 112778727, 112789111, 112789336, 112789337, 112789338, 112789339, 112797281; alcohol dehydrogenase class-P: 112709261, 112743638, 112751563, 112797019, 112801808, 112705978, 112706561, 112715899, 112727735, 112727737, 112747626, 112747679, 112764072, 112771857, 112783174, 112783574, 112784122.

The pathway described above: Tyrosine metabolism - Arachis hypogaea (peanut)
KEGG pathway ahf00350
Class: Metabolism > Amino acid metabolism

Modules complete in this genome:
* Tyrosine degradation, tyrosine => homogentisate (M00044)
